EMBL GEMs Arthrospira platensis NIES 39: genome-scale metabolic model of Arthrospira platensis NIES 39
Built automatically with CarveMe from the RefSeq genome (Machado et al. 2018, PMID 30192979).

The model has 1158 reactions, 891 metabolites and 654 genes. Metabolites by compartment: cytosol 668, periplasm 123, extracellular space 100.
The model file names no subsystems; reactions are grouped by the subsystem or pathway that their identifiers have in BiGG, VMH, KEGG or MetaCyc, so a group may be only a fragment of its pathway.

Subsystems (reactions, genes):
- Exchange and demand reactions: 103, 0
- Cofactor and Prosthetic Group Biosynthesis: 100, 85
- Cell Envelope Biosynthesis: 95, 38
- Transport, Inner Membrane: 72, 34
- Nucleotide Salvage Pathway: 72, 54
- Glycerophospholipid metabolism: 70, 13
- Alternate Carbon Metabolism: 64, 61
- Transport: 49, 48
- Transport, Outer Membrane Porin: 48, 1
- Arginine and proline metabolism: 30, 25
- Transport, extracellular: 27, 9
- Glycolysis / Gluconeogenesis: 26, 36
- Murein Recycling: 25, 12
- Membrane Lipid Metabolism: 22, 10
- Purine and Pyrimidine Biosynthesis: 22, 22
- Inorganic Ion Transport and Metabolism: 18, 29
- Tyrosine, Tryptophan, and Phenylalanine Metabolism: 17, 24
- Valine, leucine, and isoleucine metabolism: 16, 15
- Oxidative Phosphorylation: 14, 33
- Pentose phosphate pathway: 12, 12
- Folate Metabolism: 11, 11
- Murein Biosynthesis: 11, 4
- Pyruvate metabolism: 10, 10
- Cysteine Metabolism: 10, 16
- Reactions with no subsystem: 10, 10
- Histidine metabolism: 10, 9
- Threonine and Lysine Metabolism: 9, 12
- Glycine and Serine Metabolism: 8, 7
- Methionine Metabolism: 8, 8
- Nitrogen metabolism: 8, 6
- Transport, Outer Membrane: 7, 1
- Citric Acid Cycle: 7, 7
- Lysine metabolism: 6, 2
- Nucleotides and nucleic acids: 5, 1
- Aromatic Compounds Degradation, B Ketoadipate pathway: 5, 1
- Alanine and Aspartate Metabolism: 5, 7
- Fatty acid activation: 5, 1
- Anaplerotic Reactions: 5, 4
- 4 hydroxyphenylacetate catabolism: 4, 1
- Purine metabolism: 4, 2
- Glyoxylate and dicarboxylate metabolism: 4, 7
- Glutamate metabolism: 4, 4
- Lipopolysaccharide Biosynthesis / Recycling: 4, 0
- Amino Acid Metabolism: 4, 3
- Riboflavin metabolism: 3, 3
- Lysine biosynthesis: 3, 1
- Pyrimidine metabolism: 3, 2
- Terpenoid backbone biosynthesis: 3, 2
- Central Metabolism: 3, 4
- Galactose metabolism: 3, 1
- Methylglyoxal Metabolism: 3, 6
- Tyrosine metabolism: 2, 1
- Glycerolipid metabolism: 2, 2
- Other Amino Acid Metabolism: 2, 2
- Nucleotide Metabolism: 2, 2
- cyanophycin metabolism: 2, 2
- Amino acids and related molecules: 2, 2
- Polyprenyl Metabolism: 2, 1
- Fatty Acid Metabolism: 2, 0
- Fructose and mannose metabolism: 2, 3
- Glyoxylate Metabolism: 2, 4
- Glutathione metabolism: 2, 2
- Carbohydrates and related molecules: 2, 0
- Photosynthesis: 2, 4
- Mannitol Metabolism: 2, 1
- Vitamins and Cofactor Biosynthesis: 2, 2
- Membrane bioenergetics: 2, 1
- NAD Metabolism: 2, 1
- Biomass and maintenance functions: 2, 4
- Gluconeogenesis: 2, 2
- Respiration: 2, 2
- Ubiquinone and other terpenoid-quinone biosynthesis: 1, 1
- Thiamine metabolism: 1, 1
- IMP Biosynthesis: 1, 2
- 1 2 Propanediol Catabolism: 1, 1
- beta-Alanine metabolism: 1, 0
- Sulfur metabolism: 1, 1
- Alternate Carbon and Nitrogen source, Amines and Polyamines Metabolism: 1, 0
- Putative Transporters: 1, 0
- Folate biosynthesis: 1, 1
- Fatty Acid Degradation: 1, 1
- Membrane Metabolism: 1, 0
- Hydrogen production: 1, 5
- Butanoate metabolism: 1, 1
- Glycine, serine, alanine, and threonine metabolism: 1, 1
- Starch and sucrose metabolism: 1, 1
- Inositol phosphate metabolism: 1, 2
- Nicotinate and nicotinamide metabolism: 1, 1
- Other: 1, 0
- TCA cycle: 1, 2
- Calvin cycle/Pentose phosphate pathway: 1, 1
- Vitamin B6 metabolism: 1, 1
- Carbon fixation: 1, 2
- Nucleotides: 1, 1
- Cofactor Metabolism: 1, 1
- Glycogen and sucrose metabolism: 1, 1
- Sulfur Cysteine and methionine metabolism: 1, 1
- Lipopolysaccharide biosynthesis: 1, 1
- Cofactor and Prosthetic Group Metabolism: 1, 2
- Tryptophan metabolism: 1, 3
- Aminosugar metabolism: 1, 1
- UREA CYCLE: 1, 7

Biomass reaction Biomass reaction: 0.000215957 10-Formyltetrahydrofolate + 0.497466 L-Alanine + 0.000215957 S-Adenosyl-L-methionine + 0.286451 L-Arginine + 0.233442 L-Asparagine + 0.233442 L-Aspartate + 52.4155 ATP + 0.00504062 Calcium + 0.00504062 Chloride + 0.000557809 Coenzyme A + 9.68419e-05 Co2+ + 0.129292 CTP + 0.000686609 Cu2+ + 0.0886878 L-Cysteine + 0.0253397 DATP + 0.0261638 DCTP + 0.0261638 DGTP + 0.0253397 DTTP + 0.000215957 Flavin adenine dinucleotide oxidized + 0.00650293 Fe2+ + 0.00756142 Fe3+ + 0.254849 L-Glutamine + 0.254849 L-Glutamate + 0.59329 Glycine + 0.208303 GTP + 47.0666 H2O + 0.0917461 L-Histidine + 0.281354 L-Isoleucine + 0.189029 Potassium + 0.436303 L-Leucine + 0.332324 L-Lysine + 0.148832 L-Methionine + 0.00840103 Magnesium + 0.000215957 5,10-Methylenetetrahydrofolate + 0.000669178 Mn2+ + 9.68419e-05 Menaquinol 8 + 0.00177318 Nicotinamide adenine dinucleotide + 0.000432883 Nicotinamide adenine dinucleotide phosphate + 0.179414 L-Phenylalanine + 0.214074 L-Proline + 0.000215957 Pyridoxal 5'-phosphate + 0.000215957 Riboflavin + 0.208977 L-Serine + 0.004201 Sulfate + 0.000215957 5,6,7,8-Tetrahydrofolate + 0.000215957 Thiamine diphosphate + 0.245675 L-Threonine + 0.0550478 L-Tryptophan + 0.133541 L-Tyrosine + 0.0968419 Undecaprenyl-diphospho-N-acetylmuramoyl-(N-acetylglucosamine)-L-ala-D-glu-meso-2,6-diaminopimeloyl-D-ala-D-ala + 0.139553 UTP + 0.409798 L-Valine + 0.000330231 Zinc => 52.2462 ADP + 52.2462 H+ + 52.242 Phosphate + 0.749462 Diphosphate